A KEGG organism pathway
Organism: Bipolaris oryzae (Eukaryotes > Fungi > Ascomycetes > Dothideomycetes)
Projected from a reference pathway through KEGG orthologs, so not all of it need apply to this organism.

Reaction sequence 1
1. L-Glutamate => L-Glutamyl 5-phosphate. ATP + L-Glutamate <=> ADP + L-Glutamyl 5-phosphate (R00239, EC 2.7.2.11). Catalysed by glutamate 5-kinase: COCMIDRAFT_23589.
2. L-Glutamyl 5-phosphate => L-Glutamate 5-semialdehyde. L-Glutamate 5-semialdehyde + Orthophosphate + NADP+ <=> L-Glutamyl 5-phosphate + NADPH + H+ (R03313, EC 1.2.1.41). Catalysed by glutamate-5-semialdehyde dehydrogenase: COCMIDRAFT_5866.
3. L-Glutamate 5-semialdehyde <=> (S)-1-Pyrroline-5-carboxylate. L-Glutamate 5-semialdehyde <=> (S)-1-Pyrroline-5-carboxylate + H2O (R03314). Non-enzymatic.
4. (S)-1-Pyrroline-5-carboxylate <=> L-Proline. L-Proline + NADP+ <=> (S)-1-Pyrroline-5-carboxylate + NADPH + H+ (R01251, EC 1.5.1.2). Catalysed by pyrroline-5-carboxylate reductase: COCMIDRAFT_28196, COCMIDRAFT_88562.

Reaction sequence 2
1. L-Arginine => L-Ornithine. L-Arginine + H2O <=> L-Ornithine + Urea (R00551, EC 3.5.3.1). Catalysed by arginase: COCMIDRAFT_84533.
2. L-Ornithine => Putrescine. L-Ornithine <=> Putrescine + CO2 (R00670, EC 4.1.1.17). Catalysed by ornithine decarboxylase: COCMIDRAFT_104785.

Reaction sequence 3 (genes listed for only part of it)
1. L-Ornithine <=> L-Glutamate 5-semialdehyde. L-Ornithine + 2-Oxoglutarate <=> L-Glutamate 5-semialdehyde + L-Glutamate (R00667, EC 2.6.1.13). Catalysed by ornithine--oxo-acid transaminase: COCMIDRAFT_105910.
2. L-Glutamate 5-semialdehyde <=> (S)-1-Pyrroline-5-carboxylate. L-Glutamate 5-semialdehyde <=> (S)-1-Pyrroline-5-carboxylate + H2O (R03314). Non-enzymatic.
3. (S)-1-Pyrroline-5-carboxylate <=> L-Proline. L-Proline + NAD+ <=> (S)-1-Pyrroline-5-carboxylate + NADH + H+ (R01248, EC 1.5.1.2). Catalysed by pyrroline-5-carboxylate reductase: COCMIDRAFT_28196, COCMIDRAFT_88562. Alternatively: Reaction R01251 (COCMIDRAFT_28196, COCMIDRAFT_88562), as in step 4 of reaction sequence 1.
4. L-Proline => (S)-1-Pyrroline-5-carboxylate. Reaction R01253. No gene is listed for this step.

Reaction sequence 4 (genes listed for only part of it)
1. L-Arginine => Agmatine. Reaction R00566. No gene is listed for this step.
2. Agmatine => Putrescine. Reaction R01157. No gene is listed for this step.
3. New starting compound: S-Adenosyl-L-methionine => S-Adenosylmethioninamine. S-Adenosyl-L-methionine + H+ <=> S-Adenosylmethioninamine + CO2 (R00178, EC 4.1.1.50). Catalysed by S-adenosylmethionine decarboxylase: COCMIDRAFT_97319.
4. S-Adenosylmethioninamine + Putrescine => Spermidine. S-Adenosylmethioninamine + Putrescine <=> 5'-Methylthioadenosine + Spermidine (R01920, EC 2.5.1.16). Catalysed by spermidine synthase: COCMIDRAFT_5212.

Reaction sequence 5 (genes listed for only part of it)
1. Putrescine => N-Acetylputrescine. Reaction R01156. No gene is listed for this step.
2. N-Acetylputrescine => N4-Acetylaminobutanal. N-Acetylputrescine + H2O + Oxygen <=> N4-Acetylaminobutanal + Ammonia + Hydrogen peroxide (R04025, EC 1.4.3.4). Catalysed by monoamine oxidase: COCMIDRAFT_40065.
3. N4-Acetylaminobutanal => 4-Acetamidobutanoate. N4-Acetylaminobutanal + NAD+ + H2O <=> 4-Acetamidobutanoate + NADH + H+ (R05050, EC 1.2.1.3). Catalysed by aldehyde dehydrogenase (NAD+): COCMIDRAFT_29981, COCMIDRAFT_30502, COCMIDRAFT_30862, COCMIDRAFT_32888, COCMIDRAFT_37529, COCMIDRAFT_38931, COCMIDRAFT_7394, COCMIDRAFT_7628, COCMIDRAFT_8129, COCMIDRAFT_81305, COCMIDRAFT_8285, COCMIDRAFT_95216.
4. 4-Acetamidobutanoate => 4-Aminobutanoate. Reaction R01987. No gene is listed for this step.

Further reactions
  L-Glutamate 5-semialdehyde => L-Glutamate. L-Glutamate 5-semialdehyde + NADP+ + H2O <=> L-Glutamate + NADPH + H+ (R13148, EC 1.2.1.88). Catalysed by 1-pyrroline-5-carboxylate dehydrogenase: COCMIDRAFT_5245.
  4-Guanidinobutanamide => 4-Guanidinobutanoate. 4-Guanidinobutanamide + H2O <=> 4-Guanidinobutanoate + Ammonia (R03180, EC 3.5.1.4). Catalysed by amidase: COCMIDRAFT_107886, COCMIDRAFT_109249, COCMIDRAFT_109385, COCMIDRAFT_2076, COCMIDRAFT_37950, COCMIDRAFT_4434, COCMIDRAFT_5182, COCMIDRAFT_88603, COCMIDRAFT_92006, COCMIDRAFT_94009, COCMIDRAFT_98648.
  4-Aminobutyraldehyde => 4-Aminobutanoate. 4-Aminobutyraldehyde + NADP+ + H2O <=> 4-Aminobutanoate + NADPH + H+ (R01986, EC 1.2.1.3). Catalysed by aldehyde dehydrogenase (NAD+): COCMIDRAFT_29981, COCMIDRAFT_30502, COCMIDRAFT_30862, COCMIDRAFT_32888, COCMIDRAFT_37529, COCMIDRAFT_38931, COCMIDRAFT_7394, COCMIDRAFT_7628, COCMIDRAFT_8129, COCMIDRAFT_81305, COCMIDRAFT_8285, COCMIDRAFT_95216.
  4-Aminobutyraldehyde => 4-Aminobutanoate. 4-Aminobutyraldehyde + NAD+ + H2O <=> 4-Aminobutanoate + NADH + H+ (R02549, EC 1.2.1.3). Catalysed by aldehyde dehydrogenase (NAD+): COCMIDRAFT_29981, COCMIDRAFT_30502, COCMIDRAFT_30862, COCMIDRAFT_32888, COCMIDRAFT_37529, COCMIDRAFT_38931, COCMIDRAFT_7394, COCMIDRAFT_7628, COCMIDRAFT_8129, COCMIDRAFT_81305, COCMIDRAFT_8285, COCMIDRAFT_95216.
  Spermidine => 4-Aminobutyraldehyde. Spermidine + Oxygen + H2O <=> 1,3-Diaminopropane + 4-Aminobutyraldehyde + Hydrogen peroxide (R01914, EC 1.5.3.14). Catalysed by polyamine oxidase: COCMIDRAFT_96363.
  Spermine => Spermidine. Spermine + Oxygen + H2O <=> Spermidine + 3-Aminopropanal + Hydrogen peroxide (R09076, EC 1.5.3.16). Catalysed by polyamine oxidase: COCMIDRAFT_96363.
  L-Glutamate 5-semialdehyde => L-Glutamate. L-Glutamate 5-semialdehyde + NAD+ + H2O <=> L-Glutamate + NADH + H+ (R00245, EC 1.2.1.88). Catalysed by 1-pyrroline-5-carboxylate dehydrogenase: COCMIDRAFT_5245.
  (S)-1-Pyrroline-5-carboxylate => L-Glutamate. (S)-1-Pyrroline-5-carboxylate + NAD+ + 2 H2O <=> L-Glutamate + NADH + H+ (R00707, EC 1.2.1.88). Catalysed by 1-pyrroline-5-carboxylate dehydrogenase: COCMIDRAFT_5245.
  L-Proline => Hydroxyproline. L-Proline + 2-Oxoglutarate + Oxygen <=> Hydroxyproline + Succinate + CO2 (R01252, EC 1.14.11.2). Catalysed by prolyl 4-hydroxylase: COCMIDRAFT_40259.
  L-1-Pyrroline-3-hydroxy-5-carboxylate => Hydroxyproline. Hydroxyproline + NAD+ <=> L-1-Pyrroline-3-hydroxy-5-carboxylate + NADH + H+ (R03291, EC 1.5.1.2). Catalysed by pyrroline-5-carboxylate reductase: COCMIDRAFT_28196, COCMIDRAFT_88562.
  L-1-Pyrroline-3-hydroxy-5-carboxylate => Hydroxyproline. Hydroxyproline + NADP+ <=> L-1-Pyrroline-3-hydroxy-5-carboxylate + NADPH + H+ (R03293, EC 1.5.1.2). Catalysed by pyrroline-5-carboxylate reductase: COCMIDRAFT_28196, COCMIDRAFT_88562.
  L-4-Hydroxyglutamate semialdehyde => L-erythro-4-Hydroxyglutamate. L-erythro-4-Hydroxyglutamate + NADH + H+ <=> L-4-Hydroxyglutamate semialdehyde + NAD+ + H2O (R05051, EC 1.2.1.88). Catalysed by 1-pyrroline-5-carboxylate dehydrogenase: COCMIDRAFT_5245.
  L-erythro-4-Hydroxyglutamate => (4R)-4-Hydroxy-2-oxoglutarate. L-erythro-4-Hydroxyglutamate + 2-Oxoglutarate <=> (4R)-4-Hydroxy-2-oxoglutarate + L-Glutamate (R05052, EC 2.6.1.1). Catalysed by aspartate aminotransferase, cytoplasmic: COCMIDRAFT_99368; aspartate aminotransferase, mitochondrial: COCMIDRAFT_865.
  (4R)-4-Hydroxy-2-oxoglutarate => Glyoxylate + Pyruvate. (4R)-4-Hydroxy-2-oxoglutarate <=> Pyruvate + Glyoxylate (R00471, EC 4.1.3.16). Catalysed by 4-hydroxy-2-oxoglutarate aldolase: COCMIDRAFT_23190, COCMIDRAFT_26603, COCMIDRAFT_8673.
  L-1-Pyrroline-3-hydroxy-5-carboxylate => L-erythro-4-Hydroxyglutamate. L-1-Pyrroline-3-hydroxy-5-carboxylate + NAD+ + 2 H2O <=> L-erythro-4-Hydroxyglutamate + NADH + H+ (R04444, EC 1.2.1.88). Catalysed by 1-pyrroline-5-carboxylate dehydrogenase: COCMIDRAFT_5245.
  L-1-Pyrroline-3-hydroxy-5-carboxylate => L-erythro-4-Hydroxyglutamate. L-1-Pyrroline-3-hydroxy-5-carboxylate + NADP+ + 2 H2O <=> L-erythro-4-Hydroxyglutamate + NADPH + H+ (R04445, EC 1.2.1.88). Catalysed by 1-pyrroline-5-carboxylate dehydrogenase: COCMIDRAFT_5245.
  D-Proline => 1-Pyrroline-2-carboxylate. D-Proline + Oxygen <=> 1-Pyrroline-2-carboxylate + Hydrogen peroxide (R02894, EC 1.4.3.3). Catalysed by D-amino-acid oxidase: COCMIDRAFT_10055, COCMIDRAFT_29064, COCMIDRAFT_89225.
  Peptide => L-Proline. Peptide + H2O <=> L-Proline + Peptide (R00135, EC 3.4.11.5). Catalysed by proline iminopeptidase: COCMIDRAFT_34721.

Other genes on the map
  COCMIDRAFT_101491: hypothetical protein [K25365; EC 3.5.3.7, 3.5.3.10]
  COCMIDRAFT_41255: hypothetical protein [K25365; EC 3.5.3.7, 3.5.3.10]
  COCMIDRAFT_81424: hypothetical protein [K25365; EC 3.5.3.7, 3.5.3.10]
  COCMIDRAFT_95235: hypothetical protein [K25365; EC 3.5.3.7, 3.5.3.10]

Name of this pathway: Arginine and proline metabolism - Bipolaris oryzae
KEGG pathway bor00330
Class: Metabolism > Amino acid metabolism

Modules complete in this genome
  Polyamine biosynthesis, arginine => ornithine => putrescine (M00134)
  Proline biosynthesis, glutamate => proline (M00015)
